A KEGG organism pathway
Organism: Streptomyces fagopyri (Prokaryotes > Bacteria > Actinomycetota > Streptomyces)
Derived from the reference map by orthology, which does not show that the pathway is active here.
Only part of this genome's gene assignments is listed here.

## Reaction sequence 1
Step 1: D-Galactose <=> alpha-D-Galactose (R10619, EC 5.1.3.3). Catalysed by aldose 1-epimerase: GFH48_19545.
Step 2: alpha-D-Galactose => alpha-D-Galactose 1-phosphate. ATP + alpha-D-Galactose <=> ADP + alpha-D-Galactose 1-phosphate (R01092, EC 2.7.1.6). Catalysed by galactokinase: galK (GFH48_23765).
Step 3: alpha-D-Galactose 1-phosphate + UDP-glucose <=> UDP-alpha-D-galactose + D-Glucose 1-phosphate. UDP-glucose + alpha-D-Galactose 1-phosphate <=> D-Glucose 1-phosphate + UDP-alpha-D-galactose (R00955, EC 2.7.7.12). Catalysed by UDPglucose--hexose-1-phosphate uridylyltransferase: galT (GFH48_23755).
Step 4: UDP-alpha-D-galactose <=> UDP-glucose. UDP-glucose <=> UDP-alpha-D-galactose (R00291, EC 5.1.3.2). Catalysed by UDP-glucose 4-epimerase: galE (GFH48_08155), GFH48_18360, galE (GFH48_23760), galE (GFH48_24650).

## Further reactions
* Lactose => alpha-D-Glucose + D-Galactose. Lactose + H2O <=> alpha-D-Glucose + D-Galactose (R01678, EC 3.2.1.23). Catalysed by beta-galactosidase: GFH48_05265.
* alpha-D-Glucose <=> alpha-D-Glucose 6-phosphate. ATP + alpha-D-Glucose <=> ADP + alpha-D-Glucose 6-phosphate (R01786, EC 2.7.1.2). Catalysed by glucokinase: GFH48_02160, GFH48_10125, GFH48_22525, GFH48_29300, GFH48_35975.
* Galactan => D-Galactose. Galactan + H2O <=> D-Galactose + Galactan (R01105, EC 3.2.1.23). Catalysed by beta-galactosidase: GFH48_05265; beta-galactosidase: GFH48_29925.
* alpha-D-Galactosyl-(1->3)-1D-myo-inositol <=> D-Galactose + myo-Inositol. alpha-D-Galactosyl-(1->3)-1D-myo-inositol + H2O <=> myo-Inositol + D-Galactose (R01194, EC 3.2.1.22). Catalysed by alpha-galactosidase: GFH48_06850, GFH48_35980.
* Raffinose => Sucrose. Raffinose + H2O <=> D-Galactose + Sucrose (R01103, EC 3.2.1.22). Catalysed by alpha-galactosidase: GFH48_06850, GFH48_35980.
* Sucrose => D-Glucose + D-Fructose. Sucrose + H2O <=> D-Fructose + D-Glucose (R00801, EC 3.2.1.20). Catalysed by alpha-glucosidase: GFH48_33640.
* Melibiose => D-Galactose + D-Glucose. Melibiose + H2O <=> D-Galactose + D-Glucose (R01101, EC 3.2.1.22). Catalysed by alpha-galactosidase: GFH48_06850, GFH48_35980.
* Stachyose => D-Galactose + Raffinose. Stachyose + H2O <=> Raffinose + D-Galactose (R03634, EC 3.2.1.22). Catalysed by alpha-galactosidase: GFH48_06850, GFH48_35980.
* D-Gal alpha 1->6D-Gal alpha 1->6D-Glucose => Melibiose + D-Galactose. D-Gal alpha 1->6D-Gal alpha 1->6D-Glucose + H2O <=> D-Galactose + Melibiose (R05549, EC 3.2.1.22). Catalysed by alpha-galactosidase: GFH48_06850, GFH48_35980.
* D-Glucose 1-phosphate <=> UDP-glucose. UTP + D-Glucose 1-phosphate <=> Diphosphate + UDP-glucose (R00289, EC 2.7.7.9). Catalysed by UTP--glucose-1-phosphate uridylyltransferase: galU (GFH48_23530).
* 3-beta-D-Galactosyl-sn-glycerol <=> Glycerol + D-Galactose. 3-beta-D-Galactosyl-sn-glycerol + H2O <=> D-Galactose + Glycerol (R01104, EC 3.2.1.22). Catalysed by alpha-galactosidase: GFH48_06850, GFH48_35980.
* Epimelibiose <=> D-Mannose + D-Galactose. Epimelibiose + H2O <=> D-Mannose + D-Galactose (R01329, EC 3.2.1.22). Catalysed by alpha-galactosidase: GFH48_06850, GFH48_35980.
* Melibiitol <=> D-Sorbitol + D-Galactose. Melibiitol + H2O <=> D-Sorbitol + D-Galactose (R02926, EC 3.2.1.22). Catalysed by alpha-galactosidase: GFH48_06850, GFH48_35980.

This pathway is Galactose metabolism - Streptomyces fagopyri.
KEGG pathway sfy00052
Class: Metabolism > Carbohydrate metabolism

## Modules complete in this genome
* Galactose degradation, Leloir pathway, galactose => alpha-D-glucose-1P (M00632)
* UDP-Gal biosynthesis, Gal => UDP-Gal (M00554)
